Pathway: Tryptophan metabolism - Streptomyces cinnabarinus
KEGG pathway scir00380
Organism: Streptomyces cinnabarinus (Prokaryotes > Bacteria > Actinomycetota > Streptomyces)
The steps and any description are KEGG's general ones. This genome's genes are matched to them by orthology.
Class: Metabolism > Amino acid metabolism

Reactions
L-Tryptophan => L-Formylkynurenine. L-Tryptophan + Oxygen <=> L-Formylkynurenine (R00678, EC 1.13.11.11). Catalysed by tryptophan 2,3-dioxygenase: STRCI_004389.
3-Hydroxy-L-kynurenine => 3-Hydroxyanthranilate. 3-Hydroxy-L-kynurenine + H2O <=> 3-Hydroxyanthranilate + L-Alanine (R02668, EC 3.7.1.3). Catalysed by kynureninase: kynU (STRCI_004390).
3-Hydroxyanthranilate => Cinnavalininate. 2 3-Hydroxyanthranilate + 4 Oxygen <=> Cinnavalininate + 2 Superoxide + 2 Hydrogen peroxide + 2 H+ (R02670, EC 1.11.1.21, 1.11.1.6). Catalysed by catalase: STRCI_005395, STRCI_006457; catalase-peroxidase: katG (STRCI_006915).
Indole-3-acetaldehyde => Indole-3-acetate. Indole-3-acetaldehyde + NAD+ + H2O <=> Indole-3-acetate + NADH + H+ (R02678, EC 1.2.1.3). Catalysed by aldehyde dehydrogenase (NAD+): STRCI_000463, STRCI_001788, STRCI_002554, STRCI_004524, STRCI_005095, STRCI_008506.
(Indol-3-yl)acetamide => Indole-3-acetate. (Indol-3-yl)acetamide + H2O <=> Indole-3-acetate + Ammonia (R03096, EC 3.5.1.4). Catalysed by amidase: STRCI_007060, STRCI_007149.
L-Formylkynurenine => Formylanthranilate. L-Formylkynurenine + H2O <=> Formylanthranilate + L-Alanine (R03936, EC 3.7.1.3). Catalysed by kynureninase: kynU.
L-Kynurenine => Anthranilate. L-Kynurenine + H2O <=> Anthranilate + L-Alanine (R00987, EC 3.7.1.3). Catalysed by kynureninase: kynU.
3-Hydroxykynurenamine => 4,8-Dihydroxyquinoline. 3-Hydroxykynurenamine + Oxygen <=> 4,8-Dihydroxyquinoline + Ammonia + Hydrogen peroxide (R04907, EC 1.4.3.4). Catalysed by monoamine oxidase: STRCI_008081.
2-Oxoadipate => Glutaryl-CoA. 2-Oxoadipate + CoA + NAD+ <=> Glutaryl-CoA + CO2 + NADH + H+ (R01933, EC 1.2.1.-). Catalysed by dihydrolipoyl dehydrogenase: lpdA (STRCI_002399), lpdA (STRCI_007437).
Glutaryl-CoA => Crotonoyl-CoA. Glutaryl-CoA + Electron-transferring flavoprotein <=> Crotonoyl-CoA + Reduced electron-transferring flavoprotein + CO2 (R02488, EC 1.3.8.6). Catalysed by glutaryl-CoA dehydrogenase: STRCI_001841.
Crotonoyl-CoA => (S)-3-Hydroxybutanoyl-CoA. (S)-3-Hydroxybutanoyl-CoA <=> Crotonoyl-CoA + H2O (R03026, EC 4.2.1.17). Catalysed by enoyl-CoA hydratase: STRCI_007919, STRCI_005623; 3-hydroxyacyl-CoA dehydrogenase / enoyl-CoA hydratase / 3-hydroxybutyryl-CoA epimerase: STRCI_000060, STRCI_006845.
(S)-3-Hydroxybutanoyl-CoA => Acetoacetyl-CoA. (S)-3-Hydroxybutanoyl-CoA + NAD+ <=> Acetoacetyl-CoA + NADH + H+ (R01975, EC 1.1.1.35). Catalysed by 3-hydroxyacyl-CoA dehydrogenase / enoyl-CoA hydratase / 3-hydroxybutyryl-CoA epimerase: STRCI_000060, STRCI_006845.
Acetoacetyl-CoA => Acetyl-CoA. 2 Acetyl-CoA <=> CoA + Acetoacetyl-CoA (R00238, EC 2.3.1.16, 2.3.1.9). Catalysed by acetyl-CoA C-acetyltransferase: STRCI_000062, STRCI_000486, STRCI_002217, STRCI_002574, STRCI_003443, STRCI_005555, STRCI_006844, STRCI_007121, STRCI_008215.
5-Hydroxykynurenamine => 4,6-Dihydroxyquinoline. 5-Hydroxykynurenamine + H2O + Oxygen <=> 4,6-Dihydroxyquinoline + Ammonia + Hydrogen peroxide + H2O (R04908, EC 1.4.3.4). Catalysed by monoamine oxidase: STRCI_008081.
Serotonin => 5-Hydroxyindoleacetaldehyde. Serotonin + H2O + Oxygen <=> 5-Hydroxyindoleacetaldehyde + Ammonia + Hydrogen peroxide (R02908, EC 1.4.3.4). Catalysed by monoamine oxidase: STRCI_008081.
5-Hydroxyindoleacetaldehyde => 5-Hydroxyindoleacetate. 5-Hydroxyindoleacetaldehyde + NAD+ + H2O <=> 5-Hydroxyindoleacetate + H+ + NADH (R04903, EC 1.2.1.3). Catalysed by aldehyde dehydrogenase (NAD+): STRCI_000463, STRCI_001788, STRCI_002554, STRCI_004524, STRCI_005095, STRCI_008506.
Tryptamine => Indole-3-acetaldehyde. Tryptamine + H2O + Oxygen <=> Indole-3-acetaldehyde + Ammonia + Hydrogen peroxide (R02173, EC 1.4.3.4). Catalysed by monoamine oxidase: STRCI_008081.

Compounds on the reference map, across all species
Acetyl-CoA; L-Tryptophan; Anthranilate; 2-Oxoadipate; L-Kynurenine; Indolepyruvate; Acetoacetyl-CoA; Tryptamine; Indole; Glutaryl-CoA; 3-Hydroxyanthranilate; Indole-3-acetaldehyde; 5-Hydroxy-L-tryptophan; Serotonin; Crotonoyl-CoA; Indole-3-acetate; Indole-3-ethanol; N-Acetylserotonin; 7,8-Dihydroxykynurenate; (S)-3-Hydroxybutanoyl-CoA; 7,8-Dihydro-7,8-dihydroxykynurenate; 4-(2-Aminophenyl)-2,4-dioxobutanoate; Melatonin; 4-Hydroxy-2-quinolinecarboxylic acid; 2-Aminophenol; 2-Aminophenoxazin-3-one; N-Acetylisatin; 2-Aminomuconate; N-Acetylindoxyl; Xanthurenic acid; (Indol-3-yl)acetamide; L-Formylkynurenine; 2,3-Dihydroxyindole; Indole-3-acetaldehyde oxime; 3-Indoleacetonitrile; 3-Hydroxy-L-kynurenine; (Indol-3-yl)glycolaldehyde; gamma-Oxalocrotonate; 2-Formylaminobenzaldehyde; Quinolinate; 2-Aminomuconate semialdehyde; 2-Amino-3-carboxymuconate semialdehyde; 5-Hydroxyindoleacetaldehyde; 5-Hydroxyindoleacetate; 3-Hydroxykynurenamine; 4,8-Dihydroxyquinoline; 5-Hydroxykynurenamine; 4,6-Dihydroxyquinoline; Cinnavalininate; 5-(3'-Carboxy-3'-oxopropenyl)-4,6-dihydroxypicolinate; Formyl-N-acetyl-5-methoxykynurenamine; 6-Hydroxymelatonin; 3-Methylindolepyruvate; 4-(2-Amino-3-hydroxyphenyl)-2,4-dioxobutanoate; 5-Hydroxyindolepyruvate; Formyl-5-hydroxykynurenamine; 5-Hydroxy-N-formylkynurenine; 5-Hydroxykynurenine; 4-(2-Amino-5-hydroxyphenyl)-2,4-dioxobutanoate; Formylanthranilate; 5-(2'-Formylethyl)-4,6-dihydroxypicolinate; 5-(2'-Carboxyethyl)-4,6-dihydroxypicolinate; 5-(3'-Carboxy-3'-oxopropyl)-4,6-dihydroxypicolinate; Indoxyl; 5-Methoxytryptamine; 5-Methoxyindoleacetate; 6-Hydroxykynurenate; 8-Methoxykynurenate; 3-Methoxyanthranilate; 5-Hydroxyindoleacetylglycine; 3-Methyldioxyindole; 2-Formaminobenzoylacetate; Glucobrassicin; N-Methylserotonin; N-Methyltryptamine; Skatole; Picolinic acid; Indolylmethylthiohydroximate; Indolylmethyl-desulfoglucosinolate; S-(Indolylmethylthiohydroximoyl)-L-cysteine; N-Hydroxyl-tryptamine; (R)-(Indol-3-yl)lactate; 2-Oxoindole-3-acetate

Related pathways
Glycolysis / Gluconeogenesis; Benzoate degradation; Phenylalanine, tyrosine and tryptophan biosynthesis; Aminobenzoate degradation; Nicotinate and nicotinamide metabolism
